# Protein translocation > chloroplast > outer envelope TOC translocation system > receptor GTPase (Toc90/120/132/159)

Organism: Sorghum bicolor
Source: MapMan bin assignment (PLAZA 5.0)

Genes assigned to this bin (4):
LOC8058121 LOC8075989 LOC8079666 LOC8084784

Identifier: 23.1.2.2
Parent bin: Protein translocation > chloroplast > outer envelope TOC translocation system
